# Porphyrin metabolism - Halobacillus mangrovi
KEGG pathway hmn00860
Organism: Halobacillus mangrovi (Prokaryotes > Bacteria > Bacilli > Halobacillus)
Genes are placed on KEGG's reference pathway by orthology. The organism may not use every step.
Class: Metabolism > Metabolism of cofactors and vitamins

[Heme biosynthesis, bacteria, glutamyl-tRNA => coproporphyrin III => heme (module M00926, complete in this genome)]
1) L-Glutamyl-tRNA(Glu) => (S)-4-Amino-5-oxopentanoate. L-Glutamyl-tRNA(Glu) + NADPH + H+ <=> (S)-4-Amino-5-oxopentanoate + tRNA(Glu) + NADP+ (R04109, EC 1.2.1.70). Catalysed by glutamyl-tRNA reductase: HM131_08680.
2) (S)-4-Amino-5-oxopentanoate => 5-Aminolevulinate. 5-Aminolevulinate <=> (S)-4-Amino-5-oxopentanoate (R02272, EC 5.4.3.8). Catalysed by glutamate-1-semialdehyde 2,1-aminomutase: HM131_00750, HM131_08705, HM131_16050.
3) 5-Aminolevulinate => Porphobilinogen. 2 5-Aminolevulinate <=> Porphobilinogen + 2 H2O (R00036, EC 4.2.1.24). Catalysed by porphobilinogen synthase: HM131_08700.
4) Porphobilinogen => Hydroxymethylbilane. 4 Porphobilinogen + H2O <=> Hydroxymethylbilane + 4 Ammonia (R00084, EC 2.5.1.61). Catalysed by hydroxymethylbilane synthase: HM131_08690.
5) Hydroxymethylbilane => Uroporphyrinogen III. Hydroxymethylbilane <=> Uroporphyrinogen III + H2O (R03165, EC 4.2.1.75). Catalysed by uroporphyrinogen-III synthase: HM131_08695, HM131_11305.
6) Uroporphyrinogen III => Coproporphyrinogen III. Uroporphyrinogen III <=> Coproporphyrinogen III + 4 CO2 (R03197, EC 4.1.1.37). Catalysed by uroporphyrinogen decarboxylase: HM131_15060.
7) Coproporphyrinogen III => Coproporphyrin III. Coproporphyrinogen III + 3 Oxygen <=> Coproporphyrin III + 3 Hydrogen peroxide (R04178, EC 1.3.3.15). Catalysed by protoporphyrinogen/coproporphyrinogen III oxidase: HM131_15050.
8) Coproporphyrin III => Fe-coproporphyrin III. Fe-coproporphyrin III + 2 H+ <=> Coproporphyrin III + Fe2+ (R11329, EC 4.99.1.9). Catalysed by protoporphyrin/coproporphyrin ferrochelatase: HM131_15055.
9) Fe-coproporphyrin III => Heme. Fe-coproporphyrin III + 2 Hydrogen peroxide <=> Heme + 2 CO2 + 4 H2O (R11522, EC 1.3.98.5). Catalysed by hydrogen peroxide-dependent heme synthase: HM131_03875.

[Siroheme biosynthesis, glutamyl-tRNA => siroheme (module M00846, complete in this genome)]
1) L-Glutamyl-tRNA(Glu) => (S)-4-Amino-5-oxopentanoate. Reaction R04109 (HM131_08680), as in step 1 of module M00926.
2) (S)-4-Amino-5-oxopentanoate => 5-Aminolevulinate. Reaction R02272 (HM131_00750, HM131_08705, HM131_16050), as in step 2 of module M00926.
3) 5-Aminolevulinate => Porphobilinogen. Reaction R00036 (HM131_08700), as in step 3 of module M00926.
4) Porphobilinogen => Hydroxymethylbilane. Reaction R00084 (HM131_08690), as in step 4 of module M00926.
5) Hydroxymethylbilane => Uroporphyrinogen III. Reaction R03165 (HM131_08695, HM131_11305), as in step 5 of module M00926.
6) Uroporphyrinogen III => Precorrin 2. 2 S-Adenosyl-L-methionine + Uroporphyrinogen III <=> 2 S-Adenosyl-L-homocysteine + Precorrin 2 (R03194, EC 2.1.1.107). Catalysed by uroporphyrin-III C-methyltransferase: HM131_07035, HM131_11320.
7) Precorrin 2 => Sirohydrochlorin. Precorrin 2 + NAD+ <=> Sirohydrochlorin + NADH + H+ (R03947, EC 1.3.1.76). Catalysed by precorrin-2 dehydrogenase: HM131_11310.
8) Sirohydrochlorin => Siroheme. Siroheme + 2 H+ <=> Fe2+ + Sirohydrochlorin (R02864, EC 4.99.1.4). Catalysed by sirohydrochlorin ferrochelatase: HM131_07040, HM131_11315.

[Heme biosynthesis, plants and bacteria, glutamate => heme (module M00121, partly present)]
1) L-Glutamate => L-Glutamyl-tRNA(Glu). Reaction R05578. No gene is listed for this step.
2) L-Glutamyl-tRNA(Glu) => (S)-4-Amino-5-oxopentanoate. Reaction R04109 (HM131_08680), as in step 1 of module M00926.
3) (S)-4-Amino-5-oxopentanoate => 5-Aminolevulinate. Reaction R02272 (HM131_00750, HM131_08705, HM131_16050), as in step 2 of module M00926.
4) 5-Aminolevulinate => Porphobilinogen. Reaction R00036 (HM131_08700), as in step 3 of module M00926.
5) Porphobilinogen => Hydroxymethylbilane. Reaction R00084 (HM131_08690), as in step 4 of module M00926.
6) Hydroxymethylbilane => Uroporphyrinogen III. Reaction R03165 (HM131_08695, HM131_11305), as in step 5 of module M00926.
7) Uroporphyrinogen III => Coproporphyrinogen III. Reaction R03197 (HM131_15060), as in step 6 of module M00926.
8) Coproporphyrinogen III => Protoporphyrinogen IX. Reaction R03220 or R06895. No gene is listed for this step.
9) Protoporphyrinogen IX => Protoporphyrin. Protoporphyrinogen IX + 3 Oxygen <=> Protoporphyrin + 3 Hydrogen peroxide (R03222, EC 1.3.3.4). Catalysed by protoporphyrinogen/coproporphyrinogen III oxidase: HM131_15050. Alternatively: Protoporphyrinogen IX + 3 Quinone <=> Protoporphyrin + 3 Hydroquinone (R09489, EC 1.3.5.3). Catalysed by menaquinone-dependent protoporphyrinogen oxidase: HM131_02340.
10) Protoporphyrin => Heme. Protoporphyrin + Fe2+ <=> Heme + 2 H+ (R00310, EC 4.98.1.1). Catalysed by protoporphyrin/coproporphyrin ferrochelatase: HM131_15055.

[Cobalamin biosynthesis, cobyrinate a,c-diamide => cobalamin (module M00122, partly present)]
1) Cob(II)yrinate a,c diamide => Adenosyl cobyrinate a,c diamide. 2 ATP + 2 Cob(II)yrinate a,c diamide + [Reduced NADPH---hemoprotein reductase] <=> 2 Triphosphate + 2 Adenosyl cobyrinate a,c diamide + [Oxidized NADPH---hemoprotein reductase] (R12184, EC 2.5.1.17). Catalysed by cob(I)alamin adenosyltransferase: HM131_16025, HM131_17680.
2) Adenosyl cobyrinate a,c diamide => Adenosyl cobyrinate hexaamide. Adenosyl cobyrinate a,c diamide + 4 L-Glutamine + 4 ATP + 4 H2O <=> Adenosyl cobyrinate hexaamide + 4 L-Glutamate + 4 Orthophosphate + 4 ADP (R05225, EC 6.3.5.10). Catalysed by adenosylcobyric acid synthase: HM131_17700.
3) Adenosyl cobyrinate hexaamide => Adenosyl cobinamide. ATP + Adenosyl cobyrinate hexaamide + (R)-1-Aminopropan-2-ol <=> ADP + Orthophosphate + Adenosyl cobinamide (R07302, EC 6.3.1.10). Catalysed by adenosylcobinamide-phosphate synthase: HM131_17715.
4) Adenosyl cobinamide => Adenosyl cobinamide phosphate. Adenosyl cobinamide + ATP <=> Adenosyl cobinamide phosphate + ADP (R05221, EC 2.7.1.156). Catalysed by adenosylcobinamide kinase / adenosylcobinamide-phosphate guanylyltransferase: HM131_17685, HM131_17705. Alternatively: Adenosyl cobinamide + GTP <=> Adenosyl cobinamide phosphate + GDP (R06558, EC 2.7.1.156). Catalysed by adenosylcobinamide kinase / adenosylcobinamide-phosphate guanylyltransferase: HM131_17685, HM131_17705.
* Alternative to steps 3-4: Adenosyl cobyrinate hexaamide => Adenosyl cobinamide phosphate. Adenosyl cobyrinate hexaamide + D-1-Aminopropan-2-ol O-phosphate + ATP <=> Adenosyl cobinamide phosphate + ADP + Orthophosphate (R06529, EC 6.3.1.10). Catalysed by adenosylcobinamide-phosphate synthase: HM131_17715.
5) Adenosyl cobinamide phosphate => Adenosine-GDP-cobinamide. Adenosyl cobinamide phosphate + GTP <=> Adenosine-GDP-cobinamide + Diphosphate (R05222, EC 2.7.7.62). Catalysed by adenosylcobinamide kinase / adenosylcobinamide-phosphate guanylyltransferase: HM131_17685, HM131_17705.
6) New starting compound: Dimethylbenzimidazole => N1-(5-Phospho-alpha-D-ribosyl)-5,6-dimethylbenzimidazole. Reaction R04148. No gene is listed for this step.
7) N1-(5-Phospho-alpha-D-ribosyl)-5,6-dimethylbenzimidazole => alpha-Ribazole. N1-(5-Phospho-alpha-D-ribosyl)-5,6-dimethylbenzimidazole + H2O <=> alpha-Ribazole + Orthophosphate (R04594, EC 3.1.3.73). Catalysed by alpha-ribazole phosphatase: HM131_17690.
8) Adenosine-GDP-cobinamide + alpha-Ribazole => Cobamide coenzyme. Cobamide coenzyme + GMP <=> Adenosine-GDP-cobinamide + alpha-Ribazole (R05223, EC 2.7.8.26). Catalysed by adenosylcobinamide-GDP ribazoletransferase: HM131_17695.

[Further reactions]
* Cob(I)yrinate a,c diamide => Adenosyl cobyrinate a,c diamide. Cob(I)yrinate a,c diamide + ATP <=> Adenosyl cobyrinate a,c diamide + Triphosphate (R05220, EC 2.5.1.17). Catalysed by cob(I)alamin adenosyltransferase: HM131_16025, HM131_17680.
* Uroporphyrinogen I => Coproporphyrinogen I. Uroporphyrinogen I <=> Coproporphyrinogen I + 4 CO2 (R04972, EC 4.1.1.37). Catalysed by uroporphyrinogen decarboxylase: HM131_15060.
* Fe2+ => Fe3+. Oxygen + 4 Fe2+ + 4 H+ <=> 4 Fe3+ + 2 H2O (R00078, EC 1.16.3.1). Catalysed by bacterioferritin: HM131_15100.
* Heme => Heme O. Heme + H2O + trans,trans-Farnesyl diphosphate <=> Heme O + Diphosphate (R07411, EC 2.5.1.141). Catalysed by heme o synthase: HM131_12465.
* Cob(I)alamin => Cobamide coenzyme. ATP + Cob(I)alamin <=> Triphosphate + Cobamide coenzyme (R01492, EC 2.5.1.17). Catalysed by cob(I)alamin adenosyltransferase: HM131_16025, HM131_17680.
* L-Threonine O-3-phosphate => D-1-Aminopropan-2-ol O-phosphate. L-Threonine O-3-phosphate <=> D-1-Aminopropan-2-ol O-phosphate + CO2 (R06530, EC 4.1.1.81). Catalysed by threonine-phosphate decarboxylase: HM131_17710.
* Cobinamide => Adenosyl cobinamide. ATP + Cobinamide <=> Triphosphate + Adenosyl cobinamide (R07268, EC 2.5.1.17). Catalysed by cob(I)alamin adenosyltransferase: HM131_16025, HM131_17680.

[Other genes on the map]
* HM131_06700: heme

[Modules complete in this genome]
* Siroheme biosynthesis, glutamyl-tRNA => siroheme (M00846)
* Heme biosynthesis, bacteria, glutamyl-tRNA => coproporphyrin III => heme (M00926)
